Organism: Kocuria subflava. Proteins placed by automatic annotation (unreviewed entries).

Sub-pathway: 1,4-dihydroxy-2-naphthoate from chorismate
Step 2 of 7: 2-succinyl-5-enolpyruvyl-6-hydroxy-3-cyclohexene-1-carboxylic-acid synthase (EC 2.2.1.9). Genes: menD (GTW58_09910, A0A846TTD2)
  isochorismate + 2-oxoglutarate + H(+) = 5-enolpyruvoyl-6-hydroxy-2-succinyl-cyclohex-3-ene-1-carboxylate + CO2 [RHEA:25593]
Step 4 of 7: o-succinylbenzoate synthase (EC 4.2.1.113). Genes: menC (GTW58_09900, A0A846TM14)
  (1R,6R)-6-hydroxy-2-succinyl-cyclohexa-2,4-diene-1-carboxylate = 2-succinylbenzoate + H2O [RHEA:10196]
Step 6 of 7: 1,4-dihydroxy-2-naphthoyl-CoA synthase (EC 4.1.3.36). Genes: menB (GTW58_09845, A0A846TYE8)
  2-succinylbenzoyl-CoA + H(+) = 1,4-dihydroxy-2-naphthoyl-CoA + H2O [RHEA:26562]

Pathway: 1,4-dihydroxy-2-naphthoate biosynthesis (quinol/quinone metabolism) in Kocuria subflava.
